Pathway: Sphingolipid metabolism - Sphingorhabdus sp. YGSMI21
KEGG pathway sphy00600
Organism: Sphingorhabdus sp. YGSMI21 (Prokaryotes > Bacteria > Alphaproteobacteria > Sphingorhabdus)
The steps and any description are KEGG's general ones. This genome's genes are matched to them by orthology.
Class: Metabolism > Lipid metabolism

[Reactions]
- Palmitoyl-CoA => 3-Dehydrosphinganine. Palmitoyl-CoA + L-Serine <=> 3-Dehydrosphinganine + CoA + CO2 (R01281, EC 2.3.1.50). Catalysed by serine palmitoyltransferase: CHN51_03020.
- 3-Dehydrosphinganine => Oxidized ceramide. 3-Dehydrosphinganine + Acyl-CoA <=> Oxidized ceramide + CoA (R13552, EC 2.3.1.-). Catalysed by bacterial ceramide synthase: CHN51_03065.
- Oxidized ceramide <=> Dihydroceramide (R13564, EC 1.-.-.-). Catalysed by ceramide reductase: CHN51_03005.
